Glycolysis in Prochlorococcus marinus subsp. marinus str. CCMP1375

Class: Carbohydrate degradation. Proteins placed by automatic annotation (unreviewed entries).

Sub-pathway: D-glyceraldehyde 3-phosphate and glycerone phosphate from D-glucose
Step 4 of 4: fructose-bisphosphate aldolase (EC 4.1.2.13). Genes: fda (Pro_0856, Q7VC86), cbbA (Pro_0855, Q7VC87)
  beta-D-fructose 1,6-bisphosphate = D-glyceraldehyde 3-phosphate + dihydroxyacetone phosphate [RHEA:14729]

Sub-pathway: pyruvate from D-glyceraldehyde 3-phosphate
Step 5 of 5: pyruvate kinase (EC 2.7.1.40). Genes: pykF (Pro_0923, Q7VC19)
  pyruvate + ATP = phosphoenolpyruvate + ADP + H(+) [RHEA:18157]
